Organism: Oryza sativa Japonica Group
Source: MapMan bin assignment (MapMan store resource 541)

Alpha-class (34):
LOC4331665, LOC107276428, LOC107276467, LOC4328971, LOC4331666, LOC4328967, LOC4331667, LOC4342086, LOC4336776, LOC4339106, LOC4330706, LOC4328966, LOC4332763, LOC107276661, LOC107276362, LOC4327218, LOC4332961, LOC4341549, LOC4338278, LOC4327217, LOC4338279, LOC4325180, LOC4335222, LOC4327568, LOC107276660,
LOC4352454, LOC107277540, LOC4333168, LOC4348718, LOC4334606, LOC4331668, LOC107276948, LOC107277053, LOC4346331

Alpha-like-class (3):
LOC4331516, LOC4343213, LOC4349265

Beta-class (1):
- LOC9267660 (expansin-B16-like)

Beta-like-class (1):
LOC9269361

MapMan bin: Cell wall organisation > cell wall proteins > expansin activities
Identifier: 21.4.2
Parent bin: Cell wall organisation > cell wall proteins
Child terms with annotated genes: Cell wall organisation > cell wall proteins > expansin activities > alpha-class expansin (34); Cell wall organisation > cell wall proteins > expansin activities > alpha-like-class expansin (3); Cell wall organisation > cell wall proteins > expansin activities > beta-class expansin (1); Cell wall organisation > cell wall proteins > expansin activities > beta-like-class expansin (1)
